Gut microbiome atlas model msp_1159: Vitamin B6 metabolism
Organism: unclassified Collinsella (metagenomic species pangenome msp_1159)
4 reactions.
The model file names no subsystems; reactions are grouped by the subsystem or pathway that their identifiers have in BiGG, VMH, KEGG or MetaCyc, so a group may be only a fragment of its pathway.

- ATP + Pyridoxal => ADP + Pyridoxal phosphate in the cytosol. ATP:pyridoxal 5'-phosphotransferase (EC 2.7.1.35), no gene assigned.
- ATP + Pyridoxol => ADP + Pyridoxine phosphate in the cytosol. ATP:pyridoxal 5'-phosphotransferase (EC 2.7.1.35), no gene assigned.
- ATP + PM => ADP + Pyridoxamine phosphate in the cytosol. ATP:pyridoxal 5'-phosphotransferase (EC 2.7.1.35), no gene assigned.
- 2-Oxoglutarate + 4-(Phosphonooxy)-threonine <=> L-Glutamate + 2-Oxo-3-hydroxy-4-phosphobutanoate in the cytosol. O-Phospho-4-hydroxy-L-threonine:2-oxoglutarate aminotransferase (EC 2.6.1.52), no gene assigned.